Adenosylcobalamin biosynthesis in Asanoa hainanensis

Class: Cofactor biosynthesis. Proteins placed by automatic annotation (unreviewed entries).

Sub-pathway: cob(II)yrinate a,c-diamide from precorrin-2 (aerobic route)
Step 9 of 10: hydrogenobyrinic acid a,c-diamide synthase (glutamine-hydrolyzing) (EC 6.3.5.9). Genes: cobB (SAMN05421812_104259, A0A239LFQ4)
  hydrogenobyrinate + 2 L-glutamine + 2 ATP + 2 H2O = hydrogenobyrinate a,c-diamide + 2 L-glutamate + 2 ADP + 2 phosphate + 2 H(+) [RHEA:12544]

Sub-pathway: adenosylcobalamin from cob(II)yrinate a,c-diamide
Step 2 of 7: corrinoid adenosyltransferase (EC 2.5.1.17). Genes: SAMN05421812_103130 (A0A239JU82)
  2 cob(II)alamin + reduced [electron-transfer flavoprotein] + 2 ATP = 2 adenosylcob(III)alamin + 2 triphosphate + oxidized [electron-transfer flavoprotein] + 3 H(+) [RHEA:28671]
  2 cob(II)yrinate a,c diamide + reduced [electron-transfer flavoprotein] + 2 ATP = 2 adenosylcob(III)yrinate a,c-diamide + 2 triphosphate + oxidized [electron-transfer flavoprotein] + 3 H(+) [RHEA:11528]
Step 5 of 7: adenosylcobinamide-phosphate guanylyltransferase (EC 2.7.7.62); adenosylcobinamide kinase (EC 2.7.1.156). Genes: SAMN05421812_10886 (A0A239NAU1)
  adenosylcob(III)inamide phosphate + GTP + H(+) = adenosylcob(III)inamide-GDP + diphosphate [RHEA:22712]
  adenosylcob(III)inamide + ATP = adenosylcob(III)inamide phosphate + ADP + H(+) [RHEA:15769]
  adenosylcob(III)inamide + GTP = adenosylcob(III)inamide phosphate + GDP + H(+) [RHEA:15765]
Step 7 of 7: adenosylcobinamide-GDP ribazoletransferase (EC 2.7.8.26). Genes: cobS (SAMN05421812_10885, A0A239NBZ5)
  alpha-ribazole 5'-phosphate + adenosylcob(III)inamide-GDP = adenosylcob(III)alamin 5'-phosphate + GMP + H(+) [RHEA:23560]
  alpha-ribazole + adenosylcob(III)inamide-GDP = adenosylcob(III)alamin + GMP + H(+) [RHEA:16049]

Not placed at a step:
Other members. Genes: SAMN05421812_104263 (A0A239LE99), SAMN05421812_104264 (A0A239LEB0), SAMN05421812_104254 (A0A239LEF8), SAMN05421812_104262 (A0A239LEN4), SAMN05421812_104260 (A0A239LG00), SAMN05421812_104261 (A0A239LGJ6), cobD (SAMN05421812_12027, A0A239PDK6), cobQ (SAMN05421812_12026, A0A239PFD4)
